Path2Models BMID000000142742: Pyruvate metabolism
Organism: Candidatus Uzinura diaspidicola str. ASNER
12 reactions and 14 genes.
The model assigns no subsystems; reactions are grouped by the KEGG pathway of their KEGG reaction, so a group may be only a fragment of its pathway. Arrows are two-way because the pipeline did not curate directions.

1. acetyl-CoA:phosphate acetyltransferase (MNXR4502_i), EC 2.3.1.8
   CoA + acetyl phosphate(2-) <-> acetyl-CoA(4-) + phosphate  (intracellular)
   Genes: ASNER_227

2. acetyl-CoA:enzyme N6-(dihydrolipoyl)lysine S-acetyltransferase (MNXR15075_i), EC 2.3.1.12
   dihydrolipoylprotein + acetyl-CoA(4-) <-> CoA + [Dihydrolipoyllysine-residue acetyltransferase] S-acetyldihydrolipoyllysine  (intracellular)
   Genes: ASNER_128 or ASNER_060 or ASNER_122 or ASNER_127 or ASNER_204

3. R03270 (MNXR59470_i), EC 1.2.4.1
   H(+) + [Dihydrolipoyllysine-residue acetyltransferase] S-acetyldihydrolipoyllysine + Thiamine diphosphate <-> 2-Hydroxyethyl-ThPP + Enzyme N6-(lipoyl)lysine  (intracellular)
   Genes: ASNER_127 or ASNER_204 or ASNER_060 or ASNER_122 or ASNER_128

4. pyruvate:thiamin diphosphate acetaldehydetransferase (decarboxylating) (MNXR59103_i), EC 1.2.4.1, 2.2.1.6, 4.1.1.1
   H(+) + H(+) + pyruvate + Thiamine diphosphate <-> CO(2) + 2-Hydroxyethyl-ThPP  (intracellular)
   Genes: ASNER_127 or ASNER_204 or ASNER_240 or ASNER_060 or ASNER_122 or ASNER_128

5. (S)-Malate:NADP+ oxidoreductase(oxaloacetate-decarboxylating) (MNXR3471_i), EC 1.1.1.38, 1.1.1.39, 1.1.1.40, 4.1.1.3
   CO(2) + pyruvate + NADPH <-> NADP(+) + (S)-malate  (intracellular)
   Genes: ASNER_077

6. (S)-malate:NAD+ oxidoreductase (decarboxylating) (MNXR3470_i), EC 1.1.1.38, 1.1.1.39, 1.1.1.40, 4.1.1.3
   NAD(+) + (S)-malate <-> NADH(2-) + CO(2) + pyruvate  (intracellular)
   Genes: ASNER_077

7. pyruvate:ferredoxin 2-oxidoreductase (CoA-acetylating) (MNXR56605_i), EC 1.2.7.-, 1.2.7.1
   H(+) + CO(2) + reduced ferredoxin + acetyl-CoA(4-) <-> CoA + oxidized ferredoxin + pyruvate  (intracellular)
   Genes: ASNER_060 or ASNER_122 or ASNER_127 or ASNER_128 or ASNER_204

8. Acetyl-CoA:formate C-acetyltransferase (MNXR4175_i), EC 1.97.1.4, 2.3.1.54
   CoA + pyruvate <-> acetyl-CoA(4-) + formate  (intracellular)
   Genes: ASNER_060 or ASNER_122 or ASNER_127 or ASNER_128 or ASNER_204

9. acetyl-CoA:3-methyl-2-oxobutanoate C-acetyltransferase (thioester-hydrolysing, carboxymethyl-forming) (MNXR3135_i), EC 2.3.3.13, 4.1.3.12
   H2O + acetyl-CoA(4-) + 3-methyl-2-oxobutanoate <-> H(+) + CoA + (2S)-2-isopropylmalate(2-)  (intracellular)
   Genes: ASNER_095

10. enzyme N6-(dihydrolipoyl)lysine:NAD+ oxidoreductase (MNXR60456_i), EC 1.8.1.4
   H(+) + NADH(2-) + Enzyme N6-(lipoyl)lysine <-> dihydrolipoylprotein + NAD(+)  (intracellular)
   Genes: ASNER_060 or ASNER_122 or ASNER_059 or ASNER_084 or ASNER_248 or ASNER_249 or ASNER_127 or ASNER_128 or ASNER_204

11. ATP:acetate phosphotransferase (MNXR390_i), EC 2.7.2.1, 2.7.2.15
   acetyl phosphate(2-) + ADP <-> acetate + ATP  (intracellular)
   Genes: ASNER_228

12. diphosphate:acetate phosphotransferase (MNXR8294_i), EC 2.7.2.12
   acetyl phosphate(2-) + phosphate <-> diphosphate(3-) + acetate  (intracellular)
   Genes: ASNER_228